Organism: Christiangramia forsetii KT0803, genome GCF_000060345.1 (Bacteroidota); 2 of 3 orthologous groups of one pathway present.

- LipA, Lipoate synthase (COG0320; EC 2.8.1.8): GFO_RS12730 (WP_011710562.1, 293 aa)
  [[Fe-S] cluster scaffold protein carrying a second [4Fe-4S](2+) cluster] + N(6)-octanoyl-L-lysyl-[protein] + 2 oxidized [2Fe-2S]-[ferredoxin] + 2 S-adenosyl-L-methionine + 4 H(+) = [[Fe-S] cluster scaffold protein] + N(6)-[(R)-dihydrolipoyl]-L-lysyl-[protein] + 4 Fe(3+) + 2 hydrogen sulfide + 2 5'-deoxyadenosine + 2 L-methionine + 2 reduced [2Fe-2S]-[ferredoxin]
- LipB, Lipoate-protein ligase B (COG0321; EC 2.3.1.181): GFO_RS13800 (WP_011710773.1, 234 aa)
  octanoyl-[ACP] + L-lysyl-[protein] = N(6)-octanoyl-L-lysyl-[protein] + holo-[ACP] + H(+)
Not found in this genome: LplA (COG0095)

Pathway or system: Lipoate biosynthesis.
